Protein homeostasis > autophagy > phagophore expansion > membrane shuttling > ATG9-2-18 membrane-recruiting complex > component ATG9
Prasinoderma coloniale, MapMan bin assignment (PLAZA 5.0)

Identifier: 19.3.3.5.1.1
Parent bin: Protein homeostasis > autophagy > phagophore expansion > membrane shuttling > ATG9-2-18 membrane-recruiting complex

Genes assigned to this bin (1):
- PRCOL_00006952
